A KEGG organism pathway
Organism: Citrus x clementina (clementine) (Eukaryotes > Plants > Eudicots > Rue family)
Derived from the reference map by orthology, which does not show that the pathway is active here.

## Reaction sequence 1
1) Pantothenate => D-4'-Phosphopantothenate. ATP + Pantothenate <=> ADP + D-4'-Phosphopantothenate (R03018, EC 2.7.1.33). Catalysed by type II pantothenate kinase: CICLE_v10031717mg.
2) D-4'-Phosphopantothenate => (R)-4'-Phosphopantothenoyl-L-cysteine. ATP + D-4'-Phosphopantothenate + L-Cysteine <=> AMP + Diphosphate + (R)-4'-Phosphopantothenoyl-L-cysteine (R04230, EC 6.3.2.51). Catalysed by phosphopantothenate---cysteine ligase (ATP): CICLE_v10005436mg.
3) (R)-4'-Phosphopantothenoyl-L-cysteine => Pantetheine 4'-phosphate. (R)-4'-Phosphopantothenoyl-L-cysteine <=> Pantetheine 4'-phosphate + CO2 (R03269, EC 4.1.1.36). Catalysed by phosphopantothenoylcysteine decarboxylase: CICLE_v10022229mg.
4) Pantetheine 4'-phosphate <=> Dephospho-CoA. ATP + Pantetheine 4'-phosphate <=> Diphosphate + Dephospho-CoA (R03035, EC 2.7.7.3). Catalysed by pantetheine-phosphate adenylyltransferase: CICLE_v10026600mg.
5) Dephospho-CoA => CoA. ATP + Dephospho-CoA <=> ADP + CoA (R00130, EC 2.7.1.24). Catalysed by dephospho-CoA kinase: CICLE_v10022066mg.

## Reaction sequence 2
1) Uracil <=> 5,6-Dihydrouracil. 5,6-Dihydrouracil + NADP+ <=> Uracil + NADPH + H+ (R00978, EC 1.3.1.2). Catalysed by dihydropyrimidine dehydrogenase (NADP+): CICLE_v10020301mg.
2) 5,6-Dihydrouracil => 3-Ureidopropionate. 5,6-Dihydrouracil + H2O <=> 3-Ureidopropionate (R02269, EC 3.5.2.2). Catalysed by dihydropyrimidinase: CICLE_v10014772mg.
3) 3-Ureidopropionate => beta-Alanine. 3-Ureidopropionate + H2O <=> beta-Alanine + CO2 + Ammonia (R00905, EC 3.5.1.6). Catalysed by beta-ureidopropionase: CICLE_v100285991m, CICLE_v100285992m.
4) New starting compound: Thymine => (R)-5,6-Dihydrothymine. (R)-5,6-Dihydrothymine + NADP+ <=> Thymine + NADPH + H+ (R01415, EC 1.3.1.2). Catalysed by dihydropyrimidine dehydrogenase (NADP+): CICLE_v10020301mg.
5) (R)-5,6-Dihydrothymine => (R)-3-Ureidoisobutyrate. (R)-5,6-Dihydrothymine + H2O <=> (R)-3-Ureidoisobutyrate (R03055, EC 3.5.2.2). Catalysed by dihydropyrimidinase: CICLE_v10014772mg.
6) (R)-3-Ureidoisobutyrate => (R)-3-Amino-2-methylpropanoate. (R)-3-Ureidoisobutyrate + H2O <=> (R)-3-Amino-2-methylpropanoate + CO2 + Ammonia (R04666, EC 3.5.1.6). Catalysed by beta-ureidopropionase: CICLE_v100285991m, CICLE_v100285992m.

## Reaction sequence 3 (genes listed for only part of it)
1) 3-Methyl-2-oxobutanoic acid => 2-Dehydropantoate. 5,10-Methylenetetrahydrofolate + 3-Methyl-2-oxobutanoic acid + H2O <=> Tetrahydrofolate + 2-Dehydropantoate (R01226, EC 2.1.2.11). Catalysed by 3-methyl-2-oxobutanoate hydroxymethyltransferase: CICLE_v10020577mg.
2) 2-Dehydropantoate <=> (R)-Pantoate. Reaction R02472. No gene is listed for this step.
3) New starting compound: Spermine => 3-Aminopropanal. Spermine + Oxygen + H2O <=> Spermidine + 3-Aminopropanal + Hydrogen peroxide (R09076, EC 1.5.3.17). Catalysed by polyamine oxidase: CICLE_v10011567mg, CICLE_v10031239mg.
4) 3-Aminopropanal => beta-Alanine. 3-Aminopropanal + NAD+ + H2O <=> beta-Alanine + NADH + H+ (R00904, EC 1.2.1.3). Catalysed by aldehyde dehydrogenase (NAD+): CICLE_v10000776mg, CICLE_v10000949mg, CICLE_v10019638mg, CICLE_v10025492mg, CICLE_v10031155mg.
5) (R)-Pantoate + beta-Alanine => Pantothenate. ATP + (R)-Pantoate + beta-Alanine <=> AMP + Diphosphate + Pantothenate (R02473, EC 6.3.2.1). Catalysed by pantoate--beta-alanine ligase: CICLE_v10021316mg.

## Further reactions
* L-Valine <=> 3-Methyl-2-oxobutanoic acid. L-Valine + 2-Oxoglutarate <=> 3-Methyl-2-oxobutanoic acid + L-Glutamate (R01214, EC 2.6.1.42). Catalysed by branched-chain amino acid aminotransferase: CICLE_v10001429mg, CICLE_v10001439mg, CICLE_v10025674mg, CICLE_v10028774mg, CICLE_v10029938mg, CICLE_v10030135mg, CICLE_v10030144mg.
* Pantetheine 4'-phosphate <=> Dephospho-CoA. Dephospho-CoA + H2O <=> Pantetheine 4'-phosphate + AMP (R03036, EC 3.6.1.9). Catalysed by ectonucleotide pyrophosphatase/phosphodiesterase family member 1/3: CICLE_v10008105mg.
* CoA + Apo-[acyl-carrier protein] => Acyl-carrier protein + Adenosine 3',5'-bisphosphate. CoA + Apo-[acyl-carrier protein] <=> Adenosine 3',5'-bisphosphate + Acyl-carrier protein (R01625, EC 2.7.8.-). Catalysed by 4'-phosphopantetheinyl transferase: CICLE_v10011946mg, CICLE_v10016201mg.
* Pyruvate => (S)-2-Acetolactate. (S)-2-Acetolactate + CO2 <=> 2 Pyruvate (R00226, EC 2.2.1.6). Catalysed by acetolactate synthase I/II/III large subunit: CICLE_v10007130mg, CICLE_v10030907mg; acetolactate synthase I/III small subunit: CICLE_v10015040mg, CICLE_v10015044mg.
* (S)-2-Acetolactate => (R)-2,3-Dihydroxy-3-methylbutanoate. (R)-2,3-Dihydroxy-3-methylbutanoate + NADP+ <=> (S)-2-Acetolactate + NADPH + H+ (R04439, EC 1.1.1.86). Catalysed by ketol-acid reductoisomerase: CICLE_v10004615mg, CICLE_v10014720mg.
* (R)-2,3-Dihydroxy-3-methylbutanoate => 3-Methyl-2-oxobutanoic acid. (R)-2,3-Dihydroxy-3-methylbutanoate <=> 3-Methyl-2-oxobutanoic acid + H2O (R04441, EC 4.2.1.9). Catalysed by dihydroxy-acid dehydratase: CICLE_v10004565mg.
* Pantetheine => Pantetheine 4'-phosphate. ATP + Pantetheine <=> ADP + Pantetheine 4'-phosphate (R02971, EC 2.7.1.33). Catalysed by type II pantothenate kinase: CICLE_v10031717mg.
* N-((R)-Pantothenoyl)-L-cysteine => (R)-4'-Phosphopantothenoyl-L-cysteine. ATP + N-((R)-Pantothenoyl)-L-cysteine <=> ADP + (R)-4'-Phosphopantothenoyl-L-cysteine (R04391, EC 2.7.1.33). Catalysed by type II pantothenate kinase: CICLE_v10031717mg.

## Compounds on the reference map, across all species
CoA; Pyruvate; L-Aspartate; Adenosine 3',5'-bisphosphate; L-Cysteine; beta-Alanine; Uracil; 3-Methyl-2-oxobutanoic acid; L-Valine; Acyl-carrier protein; 5,6-Dihydrouracil; (R)-Pantoate; Spermine; Pantetheine; Pantothenate; Dephospho-CoA; 2-Dehydropantoate; (R)-4-Dehydropantoate; (R)-3,3-Dimethylmalate; Pantetheine 4'-phosphate; 3-Ureidopropionate; D-4'-Phosphopantothenate; Apo-[acyl-carrier protein]; N-((R)-Pantothenoyl)-L-cysteine; (R)-2,3-Dihydroxy-3-methylbutanoate; (R)-4'-Phosphopantothenoyl-L-cysteine; 3-Aminopropanal; Pantothenol; (S)-2-Acetolactate; (R)-4-Phosphopantoate

Name of this pathway: Pantothenate and CoA biosynthesis - Citrus x clementina (clementine)
KEGG pathway cic00770
Class: Metabolism > Metabolism of cofactors and vitamins

## Modules complete in this genome
* Valine/isoleucine biosynthesis, pyruvate => valine / 2-oxobutanoate => isoleucine (M00019)
* Pyrimidine degradation, uracil => beta-alanine, thymine => 3-aminoisobutanoate (M00046)
* Coenzyme A biosynthesis, pantothenate => CoA (M00120)

## Related pathways
* Glycolysis / Gluconeogenesis; Pyrimidine metabolism; Alanine, aspartate and glutamate metabolism; Cysteine and methionine metabolism; Arginine and proline metabolism; beta-Alanine metabolism; Propanoate metabolism
